EMBL GEMs Streptomyces prasinopilosus NRRL B 2711: Methionine Metabolism
Organism: Streptomyces prasinopilosus NRRL B 2711
20 reactions and 16 genes.
The model file names no subsystems; reactions are grouped by the subsystem or pathway that their identifiers have in BiGG, VMH, KEGG or MetaCyc, so a group may be only a fragment of its pathway.

1. Homoserine O trans acetylase (HSERTA), EC 2.3.1.31
   Acetyl-CoA + L-Homoserine ⇌ CoA + O Acetyl L homoserine  (cytosol)
   Genes: WP_074995622.1 or WP_079105150.1

2. O acetylhomoserine  thiol  lyase (AHSERL2), EC 2.5.1.49
   Hydrogen sulfide + O Acetyl L homoserine → Acetate + H+ + L-Homocysteine  (cytosol)
   Genes: WP_055694060.1 or WP_074995622.1

3. Adenosylhomocysteinase (AHCi), EC 3.3.1.1
   S-Adenosyl-L-homocysteine + H2O ⇌ Adenosine + L-Homocysteine  (cytosol)
   Genes: WP_055574199.1

4. Cystathionine beta synthase (CYSTS), EC 4.2.1.22
   L-Homocysteine + L-Serine → L-Cystathionine + H2O  (cytosol)
   Genes: WP_055570364.1 or WP_055570745.1

5. Cystathionine g lyase (CYSTGL), EC 4.4.1.1
   L-Cystathionine + H2O → 2-Oxobutanoate + L-Cysteine + Ammonium  (cytosol)
   Genes: WP_055573483.1 or WP_055694060.1

6. Metb1 (METB1), EC 2.5.1.48
   L-Cysteine + O Acetyl L homoserine → Acetate + L-Cystathionine + H+  (cytosol)
   Genes: WP_055694060.1

7. Cystathionine b-lyase (CYSTL), EC 4.4.1.8
   L-Cystathionine + H2O → L-Homocysteine + Ammonium + Pyruvate  (cytosol)
   Genes: WP_055573483.1 or WP_074995622.1

8. Homocysteine S-methyltransferase (HCYSMT), EC 2.1.1.10
   S-Adenosyl-L-methionine + L-Homocysteine → S-Adenosyl-L-homocysteine + H+ + L-Methionine  (cytosol)
   Genes: WP_055695381.1 or WP_055695426.1

9. Cytosine 5 methyltransferase (CYTOM), EC 2.1.1.37
   S-Adenosyl-L-methionine + Cytosine ⇌ S-Adenosyl-L-homocysteine + H+ + 5-Methylcytosine  (cytosol)

10. Methionine adenosyltransferase (METAT), EC 2.5.1.6
   ATP + H2O + L-Methionine → S-Adenosyl-L-methionine + Phosphate + Diphosphate  (cytosol)
   Genes: WP_055570799.1

11. Methionine g lyase (METGL), EC 4.4.1.11
   H2O + L-Methionine → 2-Oxobutanoate + Ammonium + Methanethiol  (cytosol)
   Genes: WP_055573483.1

12. Methionine oxidation (spontaneous) (METOX1s)
   Hydrogen peroxide + L-Methionine → H2O + L-Methionine Sulfoxide  (cytosol)
   Genes: none (spontaneous)

13. L-methionine-S-oxide reductase (METSOXR1), EC 1.8.4.14
   L-Methionine Sulfoxide + Reduced thioredoxin → H2O + L-Methionine + Oxidized thioredoxin  (cytosol)
   Genes: WP_055571572.1 or (WP_055570656.1 and WP_079105133.1) or (WP_055575206.1 and WP_079105133.1)

14. Methionine oxidation 2 (spontaneous) (METOX2s)
   Hydrogen peroxide + L-Methionine → H2O + L-methionine-R-sulfoxide  (cytosol)
   Genes: none (spontaneous)

15. L-methionine-R-sulfoxide reductase (METSOXR2), EC 1.8.4.14
   L-methionine-R-sulfoxide + Reduced thioredoxin → H2O + L-Methionine + Oxidized thioredoxin  (cytosol)
   Genes: WP_055695126.1

16. Methionine synthase (METS), EC 2.1.1.13
   5-Methyltetrahydrofolate + L-Homocysteine → H+ + L-Methionine + 5,6,7,8-Tetrahydrofolate  (cytosol)
   Genes: WP_055695566.1

17. O-succinylhomoserine lyase (L-cysteine) (SHSL1), EC 2.5.1.48
   L-Cysteine + O-Succinyl-L-homoserine → L-Cystathionine + H+ + Succinate  (cytosol)
   Genes: WP_055573483.1 or WP_055694060.1

18. Homoserine O-succinyltransferase (HSST), EC 2.3.1.46
   L-Homoserine + Succinyl-CoA → CoA + O-Succinyl-L-homoserine  (cytosol)

19. O-succinylhomoserine lyase (H2S) (SHSL2r), EC 2.5.1.48
   Hydrogen sulfide + O-Succinyl-L-homoserine → H+ + L-Homocysteine + Succinate  (cytosol)
   Genes: WP_055573483.1 or WP_055694060.1 or WP_074995622.1

20. O succinylhomoserine lyase  elimination   reversible (SHSL4r), EC 4.2.99.9
   H2O + O-Succinyl-L-homoserine → 2-Oxobutanoate + H+ + Ammonium + Succinate  (cytosol)
   Genes: WP_055573483.1 or WP_055694060.1

Genes: WP_055574199.1, WP_055694060.1, WP_074995622.1, WP_055573483.1, WP_055570364.1, WP_055570745.1, WP_055695381.1, WP_055695426.1, WP_079105150.1, WP_055570799.1, WP_055695566.1, WP_055571572.1, WP_055570656.1, WP_079105133.1, WP_055575206.1, WP_055695126.1